# blood urea nitrogen amount

Organism: Mus musculus
Source: Rat Genome Database Vertebrate Trait annotations
Evidence codes: ISO sequence orthology

The proportion, quantity, or volume of nitrogen, in the form of urea, in whole blood, serum, or plasma; commonly used to measure renal function.

Genes annotated directly (1):
- Nr4a1 (nuclear receptor subfamily 4, group A, member 1): ISO PMID:24722447

Identifier: VT:0005265
Synonyms: blood urea nitrogen measurement
Parent terms: is a blood molecular composition trait
